# Propanoate metabolism - Pontibacter sp. SGAir0037
KEGG pathway pont00640
Organism: Pontibacter sp. SGAir0037 (Prokaryotes > Bacteria > Bacteroidota > Pontibacter)
Genes are placed on KEGG's reference pathway by orthology. The organism may not use every step.
Only part of this genome's gene assignments is listed here.
Class: Metabolism > Carbohydrate metabolism

Reactions:
  (S)-Methylmalonyl-CoA <=> (R)-Methylmalonyl-CoA. (R)-Methylmalonyl-CoA <=> (S)-Methylmalonyl-CoA (R02765, EC 5.1.99.1). Catalysed by methylmalonyl-CoA/ethylmalonyl-CoA epimerase: mce (C1N53_11685).
  Propanoyl-CoA <=> Propionyladenylate. Propionyladenylate + CoA <=> AMP + Propanoyl-CoA (R00926, EC 6.2.1.1). Catalysed by acetyl-CoA synthetase: acs (C1N53_00095).
  Propionyladenylate <=> Propanoate. ATP + Propanoate <=> Diphosphate + Propionyladenylate (R01354, EC 6.2.1.1). Catalysed by acetyl-CoA synthetase: acs.
  Enzyme N6-(dihydrolipoyl)lysine => Enzyme N6-(lipoyl)lysine. Enzyme N6-(dihydrolipoyl)lysine + NAD+ <=> Enzyme N6-(lipoyl)lysine + NADH + H+ (R07618, EC 1.8.1.4). Catalysed by dihydrolipoyl dehydrogenase: lpdA (C1N53_11705), lpdA (C1N53_16795), lpdA (C1N53_22340).
  Acetyl-CoA => Malonyl-CoA. ATP + Acetyl-CoA + HCO3- <=> ADP + Orthophosphate + Malonyl-CoA (R00742, EC 6.4.1.2). Catalysed by acetyl-CoA carboxylase, biotin carboxylase subunit: accC (C1N53_05520), accC (C1N53_10020); acetyl-CoA carboxylase biotin carboxyl carrier protein: accB (C1N53_10015).
